Pathway: Valine, leucine and isoleucine degradation - Tolypothrix tenuis
KEGG pathway ttq00280
Organism: Tolypothrix tenuis (Prokaryotes > Bacteria > Cyanobacteriota > Tolypothrix)
Derived from the reference map by orthology, which does not show that the pathway is active here.
Class: Metabolism > Amino acid metabolism

Reactions
Enzyme N6-(dihydrolipoyl)lysine => Enzyme N6-(lipoyl)lysine. Enzyme N6-(dihydrolipoyl)lysine + NAD+ <=> Enzyme N6-(lipoyl)lysine + NADH + H+ (R07618, EC 1.8.1.4). Catalysed by dihydrolipoyl dehydrogenase: NIES37_54890.
(S)-3-Hydroxyisobutyrate <=> (S)-Methylmalonate semialdehyde. (S)-3-Hydroxyisobutyrate + NAD+ <=> (S)-Methylmalonate semialdehyde + NADH + H+ (R05066, EC 1.1.1.31). Catalysed by 3-hydroxyisobutyrate dehydrogenase: NIES37_62340.
(S)-Methylmalonate semialdehyde => Methylmalonate. (S)-Methylmalonate semialdehyde + NAD+ + H2O <=> Methylmalonate + NADH + H+ (R03869, EC 1.2.1.3). Catalysed by aldehyde dehydrogenase (NAD+): NIES37_00160, NIES37_42040.
2-Methyl-3-oxopropanoate => Propanoyl-CoA. 2-Methyl-3-oxopropanoate + CoA + NAD+ <=> Propanoyl-CoA + CO2 + NADH + H+ (R00922, EC 1.2.1.27). Catalysed by malonate-semialdehyde dehydrogenase (acetylating) / methylmalonate-semialdehyde dehydrogenase: NIES37_47720.
